Organism: Mus musculus (translated from human by orthology)
Modification: phosphorylation
Evidence: text mining, prediction, high-throughput screens or automatic expansion of pathway diagrams; not curated as such by hand; the effect may be indirect

Proteins and sites reported downstream:
1. Dpysl2: Tyr32 [Sparser; PMID 32655376]

Upstream protein: Fes
Protein name: Tyrosine-protein kinase Fes/Fps